Pathway: Base excision repair - Mucilaginibacter ginsenosidivorax
KEGG pathway mgk03410
Organism: Mucilaginibacter ginsenosidivorax (Prokaryotes > Bacteria > Bacteroidota > Mucilaginibacter)
Genes are placed on KEGG's reference pathway by orthology. The organism may not use every step.
Class: Genetic Information Processing > Replication and repair

Genes:
  xth (FSB76_01550): exodeoxyribonuclease III [K01142; EC 3.1.11.2]
  xth (FSB76_14820): exodeoxyribonuclease III [K01142; EC 3.1.11.2]
  xth (FSB76_26085): exodeoxyribonuclease III [K01142; EC 3.1.11.2]
  FSB76_06465: DNA-3-methyladenine glycosylase I [K01246; EC 3.2.2.20]
  FSB76_14815: DNA-3-methyladenine glycosylase 2 family protein [K01247; EC 3.2.2.21]
  ligA (FSB76_08175): NAD-dependent DNA ligase LigA [K01972; EC 6.5.1.2]
  polA (FSB76_06460): DNA polymerase I [K02335; EC 2.7.7.7]
  mutY (FSB76_16365): A\/G-specific adenine glycosylase [K03575; EC 3.2.2.31]
  FSB76_27990: uracil-DNA glycosylase [K03648; EC 3.2.2.27]
  FSB76_30765: DNA-3-methyladenine glycosylase [K03652; EC 3.2.2.21]
  recJ (FSB76_11825): single-stranded-DNA-specific exonuclease [K07462; EC 3.1.-.-]
  FSB76_01565: formamidopyrimidine-DNA glycosylase [K10563; EC 3.2.2.23, 4.2.99.18]
  FSB76_01685: Fpg\/Nei family DNA glycosylase [K10563; EC 3.2.2.23, 4.2.99.18]
  FSB76_30565: Fpg\/Nei family DNA glycosylase [K10563; EC 3.2.2.23, 4.2.99.18]
  nth (FSB76_18295): endonuclease III [K10773; EC 3.2.2.-, 4.2.99.18]
